L-arginine biosynthesis in Bifidobacterium biavatii DSM 23969

Class: Amino-acid biosynthesis. Proteins placed by automatic annotation (unreviewed entries).

Sub-pathway: N(2)-acetyl-L-ornithine from L-glutamate
Step 1 of 4: amino-acid N-acetyltransferase (EC 2.3.1.1); glutamate N-acetyltransferase (EC 2.3.1.35). Genes: argJ (BBIA_2440, A0A086ZMJ8)
  L-glutamate + acetyl-CoA = N-acetyl-L-glutamate + CoA + H(+) [RHEA:24292]
  N(2)-acetyl-L-ornithine + L-glutamate = N-acetyl-L-glutamate + L-ornithine [RHEA:15349]
Step 2 of 4: acetylglutamate kinase (EC 2.7.2.8). Genes: argB (BBIA_2439, A0A086ZMJ7)
  N-acetyl-L-glutamate + ATP = N-acetyl-L-glutamyl 5-phosphate + ADP [RHEA:14629]
Step 3 of 4: N-acetyl-gamma-glutamyl-phosphate reductase (EC 1.2.1.38). Genes: argC (BBIA_2441, A0A086ZMJ9)
  N-acetyl-L-glutamate 5-semialdehyde + phosphate + NADP(+) = N-acetyl-L-glutamyl 5-phosphate + NADPH + H(+) [RHEA:21588]
Step 4 of 4: acetylornithine transaminase (EC 2.6.1.11). Genes: argD (BBIA_2438, A0A086ZMJ6)
  N(2)-acetyl-L-ornithine + 2-oxoglutarate = N-acetyl-L-glutamate 5-semialdehyde + L-glutamate [RHEA:18049]

Sub-pathway: carbamoyl phosphate from bicarbonate
Step 1 of 1: carbamoyl-phosphate synthase (glutamine-hydrolyzing) (EC 6.3.5.5). Genes: carA (BBIA_0389, A0A087A1Q7)
  hydrogencarbonate + L-glutamine + 2 ATP + H2O = carbamoyl phosphate + L-glutamate + 2 ADP + phosphate + 2 H(+) [RHEA:18633]
  L-glutamine + H2O = L-glutamate + NH4(+) [RHEA:15889]
Step 1 of 1: carbamoyl-phosphate synthase (glutamine-hydrolyzing) (EC 6.3.5.5); carbamoyl-phosphate synthase (ammonia) (EC 6.3.4.16). Genes: carB (BBIA_0387, A0A087A1Q6)
  hydrogencarbonate + L-glutamine + 2 ATP + H2O = carbamoyl phosphate + L-glutamate + 2 ADP + phosphate + 2 H(+) [RHEA:18633]
  hydrogencarbonate + NH4(+) + 2 ATP = carbamoyl phosphate + 2 ADP + phosphate + 2 H(+) [RHEA:18029]

Sub-pathway: L-arginine from L-ornithine and carbamoyl phosphate
Step 2 of 3: argininosuccinate synthase (EC 6.3.4.5). Genes: argG (BBIA_2435, A0A086ZMJ3)
  L-citrulline + L-aspartate + ATP = 2-(N(omega)-L-arginino)succinate + AMP + diphosphate + H(+) [RHEA:10932]
Step 3 of 3: argininosuccinate lyase (EC 4.3.2.1). Genes: argH (BBIA_2434, A0A086ZMJ2)
  2-(N(omega)-L-arginino)succinate = fumarate + L-arginine [RHEA:24020]

Not placed at a step:
Other members. Genes: argR (BBIA_2436, A0A086ZMJ4)
